AGORA2 Pseudomonas putida PC2: Purine catabolism
Organism: Pseudomonas putida PC2
12 reactions and 13 genes.
Reactions are grouped by the subsystem they have in other AGORA2 strains.

1. 5aizc decarboxylase, EC 4.1.1.21
   5-amino-1-(5-phospho-D-ribosyl)imidazole-4-carboxylate + H+ → 5-amino-1-(5-phospho-D-ribosyl)imidazole + CO2  (cytoplasm)
   Genes: (Pseudomonas_putida_PC2__.RAST.CDS.368 and Pseudomonas_putida_PC2__.RAST.CDS.367) or Pseudomonas_putida_PC2__.RAST.CDS.367 or Pseudomonas_putida_PC2__.RAST.CDS.368

2. Adenosine Deaminase, EC 3.5.4.4
   Adenosine + H2O + H+ → Inosine + Ammonium  (cytoplasm)
   Genes: Pseudomonas_putida_PC2__.RAST.CDS.4958

3. Purine-Nucleoside Phosphorylase (Inosine), EC 2.4.2.1, 2.4.2.15
   Inosine + phosphate ⇌ Hypoxanthine + alpha-D-Ribose 1-phosphate  (cytoplasm)
   Genes: Pseudomonas_putida_PC2__.RAST.CDS.244

4. Purine-Nucleoside Phosphorylase (Deoxyinosine), EC 2.4.2.1, 2.4.2.4
   Deoxyinosine + phosphate ⇌ 2-Deoxy-D-ribose 1-phosphate + Hypoxanthine  (cytoplasm)
   Genes: Pseudomonas_putida_PC2__.RAST.CDS.244

5. Purine-Nucleoside Phosphorylase (Deoxyadenosine), EC 2.4.2.1
   2-deoxyadenosine + phosphate ⇌ 2-Deoxy-D-ribose 1-phosphate + Adenine  (cytoplasm)
   Genes: Pseudomonas_putida_PC2__.RAST.CDS.244

6. Purine-Nucleoside Phosphorylase (Deoxyguanosine), EC 2.4.2.1, 2.4.2.4
   Deoxyguanosine + phosphate ⇌ 2-Deoxy-D-ribose 1-phosphate + Guanine  (cytoplasm)
   Genes: Pseudomonas_putida_PC2__.RAST.CDS.244

7. Guanine Deaminase, EC 3.5.4.3
   Guanine + H2O + H+ → Ammonium + Xanthine  (cytoplasm)
   Genes: Pseudomonas_putida_PC2__.RAST.CDS.2114 or Pseudomonas_putida_PC2__.RAST.CDS.4957

8. xanthine phosphoribosyltransferase, EC 2.4.2.22, 2.4.2.8
   5-Phospho-alpha-D-ribose 1-diphosphate + Xanthine → Diphosphate + Xanthosine 5-phosphate  (cytoplasm)
   Genes: Pseudomonas_putida_PC2__.RAST.CDS.1318 or Pseudomonas_putida_PC2__.RAST.CDS.560

9. Xanthine:NAD+ Oxidoreductase, EC 1.17.1.4
   H2O + NAD+ + Xanthine → H+ + NADH + Urate  (cytoplasm)
   Genes: Pseudomonas_putida_PC2__.RAST.CDS.2928 or (Pseudomonas_putida_PC2__.RAST.CDS.2117 and Pseudomonas_putida_PC2__.RAST.CDS.2116 and Pseudomonas_putida_PC2__.RAST.CDS.2117)

10. Purine-Nucleoside Phosphorylase (Guanosine), EC 2.4.2.1, 2.4.2.15
   Guanosine + phosphate ⇌ Guanine + alpha-D-Ribose 1-phosphate  (cytoplasm)
   Genes: Pseudomonas_putida_PC2__.RAST.CDS.244

11. adenosine hydrolase, EC 3.2.2.8
   Adenosine + H2O → Adenine + D-ribose  (cytoplasm)
   Genes: Pseudomonas_putida_PC2__.RAST.CDS.3549

12. 5-Nucleotidase (IMP), EC 3.1.3.5, 3.1.3.99
   H2O + IMP → Inosine + phosphate  (cytoplasm)
   Genes: Pseudomonas_putida_PC2__.RAST.CDS.3521